# Protein biosynthesis > ribosome biogenesis > small ribosomal subunit (SSU) > SSU proteome > component RPS24

Organism: Eragrostis curvula
Source: MapMan bin assignment (PLAZA 5.0)

Genes assigned to this bin (3):
- EJB05_24958
- EJB05_41223
- EJB05_17130

Identifier: 17.1.3.1.25
Parent bin: Protein biosynthesis > ribosome biogenesis > small ribosomal subunit (SSU) > SSU proteome
